Organism: Aedoeadaptatus ivorii. Proteins placed by automatic annotation (unreviewed entries).

Sub-pathway: isopentenyl diphosphate from 1-deoxy-D-xylulose 5-phosphate
Step 2 of 6: 2-C-methyl-D-erythritol 4-phosphate cytidylyltransferase (EC 2.7.7.60). Genes: ispD2 (NCTC13079_00837, A0A3S4YVE1)
  2-C-methyl-D-erythritol 4-phosphate + CTP + H(+) = 4-CDP-2-C-methyl-D-erythritol + diphosphate [RHEA:13429]
Step 3 of 6: 4-(cytidine 5'-diphospho)-2-C-methyl-D-erythritol kinase (EC 2.7.1.148). Genes: ispE (NCTC13079_01065, A0A448V2C9)
  4-CDP-2-C-methyl-D-erythritol + ATP = 4-CDP-2-C-methyl-D-erythritol 2-phosphate + ADP + H(+) [RHEA:18437]
Step 4 of 6: 2-C-methyl-D-erythritol 2,4-cyclodiphosphate synthase (EC 4.6.1.12). Genes: ispF (NCTC13079_00836, A0A448V1V4)
  4-CDP-2-C-methyl-D-erythritol 2-phosphate = 2-C-methyl-D-erythritol 2,4-cyclic diphosphate + CMP [RHEA:23864]
Step 5 of 6: (E)-4-hydroxy-3-methylbut-2-enyl-diphosphate synthase (flavodoxin) (EC 1.17.7.3). Genes: ispG (NCTC13079_00797, A0A3S4YKT2)
  (2E)-4-hydroxy-3-methylbut-2-enyl diphosphate + oxidized [flavodoxin] + H2O + 2 H(+) = 2-C-methyl-D-erythritol 2,4-cyclic diphosphate + reduced [flavodoxin] [RHEA:43604]
Step 6 of 6: 4-hydroxy-3-methylbut-2-enyl diphosphate reductase (EC 1.17.7.4). Genes: ypfD (NCTC13079_00754, A0A3S5AJ79)
  dimethylallyl diphosphate + 2 oxidized [2Fe-2S]-[ferredoxin] + H2O = (2E)-4-hydroxy-3-methylbut-2-enyl diphosphate + 2 reduced [2Fe-2S]-[ferredoxin] + 2 H(+) [RHEA:24825]
  isopentenyl diphosphate + 2 oxidized [2Fe-2S]-[ferredoxin] + H2O = (2E)-4-hydroxy-3-methylbut-2-enyl diphosphate + 2 reduced [2Fe-2S]-[ferredoxin] + 2 H(+) [RHEA:24488]

Pathway: isopentenyl diphosphate biosynthesis via DXP pathway (isoprenoid biosynthesis) in Aedoeadaptatus ivorii.
